XMP biosynthesis via de novo pathway in Nothocercus nigrocapillus

Class: Purine metabolism. Proteins placed by automatic annotation (unreviewed entries).

Sub-pathway: XMP from IMP
Step 1 of 1: IMP dehydrogenase (EC 1.1.1.205). Genes: Impdh2 (NOTNIG_R03805, A0A851TDY1)
  IMP + NAD(+) + H2O = XMP + NADH + H(+) [RHEA:11708]
